Pseudomonas sp. HLS-6
=====================

Carbohydrate-active enzymes of this genome, by CAZy family (locus or protein name [GenBank protein]).
Taxonomy ID: 2049589
Lineage: cellular organisms; Bacteria; Pseudomonadati; Pseudomonadota; Gammaproteobacteria; Pseudomonadales; Pseudomonadaceae; Pseudomonas; unclassified Pseudomonas
Glycoside Hydrolases (GH) in 25 proteins; GlycosylTransferases (GT) in 37 proteins; Polysaccharide Lyases (PL) in 1 proteins; Carbohydrate Esterases (CE) in 2 proteins; Carbohydrate-Binding Modules (CBM) in 7 proteins

GH3 (2): CS390_16680 [ATR84052.1]; CS390_19510 [ATR84561.1]
GH8 (1): CS390_09895 [ATR82841.1]
GH17 (1): CS390_18195 [ATR84321.1]
GH17+GT2 (1): CS390_05645 [ATR82075.1]
GH19 (2): CS390_10840 [ATR83010.1]; CS390_06085 [ATR82158.1]
GH23 (2): CS390_05300 [ATR82008.1]; CS390_16755 [ATR84067.1]
GH23+CBM50+CBM50 (1): CS390_16035 [ATR83940.1]
GH24 (1): CS390_16220 [ATR83972.1]
GH50 (1): CS390_18895 [ATR84443.1]
GH73 (1): CS390_07285 [ATR82372.1]
GH77 (1): CS390_13850 (MalQ) [ATR83545.1]
GH102 (1): CS390_02290 [ATR81456.1]
GH103 (2): CS390_21395 [ATR84889.1]; CS390_21425 (MltB) [ATR84895.1]
GH104 (3): CS390_15055 [ATR83764.1]; CS390_11190 [ATR83074.1]; CS390_09620 [ATR82797.1]
GH186 (1): CS390_02005 [ATR81403.1]
GHnc (2): CS390_17430 [ATR84188.1]; CS390_21420 [ATR84894.1]
GT2 (7): CS390_02010 [ATR81404.1]; CS390_10210 [ATR82901.1]; CS390_00115 [ATR81056.1]; CS390_09885 (BcsA) [ATR82839.1]; CS390_06340 [ATR82202.1]; CS390_12705 [ATR83344.1]; CS390_07340 [ATR82381.1]
GT2+GT2+GT4 (1): CS390_07300 [ATR85589.1]
GT4 (7): CS390_16790 [ATR84074.1]; CS390_23770 [ATR85326.1]; CS390_02450 [ATR81486.1]; CS390_22570 [ATR85100.1]; CS390_02430 [ATR81482.1]; CS390_04210 [ATR81804.1]; CS390_18010 [ATR84288.1]
GT5 (1): CS390_13845 [ATR83544.1]
GT9 (2): CS390_22580 (WaaF) [ATR85102.1]; CS390_22575 (WaaC) [ATR85101.1]
GT19 (1): CS390_05760 [ATR82096.1]
GT26 (1): CS390_23820 [ATR85336.1]
GT28 (1): CS390_20015 (MurG) [ATR84656.1]
GT30 (1): CS390_02500 [ATR81496.1]
GT35 (1): CS390_01925 [ATR81388.1]
GT51 (4): CS390_03105 [ATR81609.1]; CS390_01710 [ATR81349.1]; CS390_20755 (MrcB) [ATR84779.1]; CS390_01595 [ATR81328.1]
GT83 (2): CS390_06355 [ATR82205.1]; CS390_12685 [ATR83342.1]
GT104 (1): CS390_17675 [ATR84230.1]
GT119 (2): CS390_20020 (FtsW) [ATR84657.1]; CS390_21430 [ATR84896.1]
GT121 (1): CS390_17995 [ATR84285.1]
GTnc (2): CS390_13975 [ATR83570.1]; CS390_02445 [ATR81485.1]
PL5 (1): CS390_10170 [ATR82893.1]
CE4 (1): CS390_07795 [ATR82471.1]
CE11 (1): CS390_19985 [ATR84650.1]
CBM48+GH13 (2): CS390_13860 (GlgX) [ATR83547.1]; CS390_13870 [ATR83549.1]
CBM50 (4): CS390_13995 [ATR83573.1]; CS390_02635 [ATR81520.1]; CS390_12295 [ATR83270.1]; CS390_05845 [ATR82113.1]